Pathway: Phosphonate and phosphinate metabolism - Austrofundulus limnaeus (annual killifish)
KEGG pathway alim00440
Organism: Austrofundulus limnaeus (annual killifish) (Eukaryotes > Animals > Fishes > other Teleostei)
The steps and any description are KEGG's general ones. This genome's genes are matched to them by orthology.
Class: Metabolism > Metabolism of other amino acids

## Reactions
2-Aminoethylphosphonate => CMP-2-aminoethylphosphonate. CTP + 2-Aminoethylphosphonate <=> Diphosphate + CMP-2-aminoethylphosphonate (R04247, EC 2.7.7.14). Catalysed by ethanolamine-phosphate cytidylyltransferase: pcyt2 (106521456), 106533857.
CMP-2-aminoethylphosphonate => Diacylglyceryl-2-aminoethylphosphonate. CMP-2-aminoethylphosphonate + 1,2-Diacyl-sn-glycerol <=> CMP + Diacylglyceryl-2-aminoethylphosphonate (R04920, EC 2.7.8.1). Catalysed by ethanolaminephosphotransferase: selenoi (106534635); choline/ethanolamine phosphotransferase: cept1b (106522857).
N-Trimethyl-2-aminoethylphosphonate => CMP-N-trimethyl-2-aminoethylphosphonate. CTP + N-Trimethyl-2-aminoethylphosphonate <=> Diphosphate + CMP-N-trimethyl-2-aminoethylphosphonate (R02590, EC 2.7.7.15). Catalysed by choline-phosphate cytidylyltransferase: 106514039, pcyt1aa (106519801), pcyt1ba (106524811).
CMP-N-trimethyl-2-aminoethylphosphonate => Diacylglyceryl-N-trimethyl-2-aminoethylphosphonate. CMP-N-trimethyl-2-aminoethylphosphonate + 1,2-Diacyl-sn-glycerol <=> CMP + Diacylglyceryl-N-trimethyl-2-aminoethylphosphonate (R04922, EC 2.7.8.2). Catalysed by diacylglycerol cholinephosphotransferase: chpt1 (106534105); choline/ethanolamine phosphotransferase: cept1b.
